MapMan bin: Cellular respiration > oxidative phosphorylation > cytochrome c oxidase complex > accessory assembly components > membrane insertase component COX18/Oxa1
Species: Lotus japonicus
Database: MapMan bin assignment (PLAZA 5.0)
Identifier: 2.4.5.2.6
Parent bin: Cellular respiration > oxidative phosphorylation > cytochrome c oxidase complex > accessory assembly components

Genes assigned to this bin (1):
- Lj2g0019811
